L-lysine biosynthesis via AAA pathway in Halorubrum aquaticum

Class: Amino-acid biosynthesis. Proteins placed by automatic annotation (unreviewed entries).

Sub-pathway: L-lysine from L-alpha-aminoadipate (Thermus route)
Step 2 of 5: [amino-group carrier protein]-L-2-aminoadipate 6-kinase (EC 2.7.2.17); [amino-group carrier protein]-L-glutamate 6-kinase (EC 2.7.2.19). Genes: lysZ (SAMN04488066_11056, A0A1I3B7T7)
  [amino-group carrier protein]-C-terminal-N-(1,4-dicarboxybutan-1-yl)-L-glutamine + ATP = [amino-group carrier protein]-C-terminal-N-(1-carboxy-5-phosphooxy-5-oxopentan-1-yl)-L-glutamine + ADP [RHEA:41944]
  [amino-group carrier protein]-C-terminal-gamma-(L-glutamyl)-L-glutamate + ATP = [amino-group carrier protein]-C-terminal-gamma-(5-phospho-L-glutamyl)-L-glutamate + ADP [RHEA:52632]
Step 3 of 5: [amino-group carrier protein]-6-phospho-L-2-aminoadipate reductase (EC 1.2.1.103); [amino-group carrier protein]-5-phospho-L-glutamate reductase (EC 1.2.1.106). Genes: lysY (SAMN04488066_11057, A0A1I3B8G6)
  [amino-group carrier protein]-C-terminal-N-(1-carboxy-5-oxopentan-1-yl)-L-glutamine + phosphate + NADP(+) = [amino-group carrier protein]-C-terminal-N-(1-carboxy-5-phosphooxy-5-oxopentan-1-yl)-L-glutamine + NADPH + H(+) [RHEA:41948]
  [amino-group carrier protein]-C-terminal-gamma-(L-glutamyl-5-semialdehyde)-L-glutamate + phosphate + NADP(+) = [amino-group carrier protein]-C-terminal-gamma-(5-phospho-L-glutamyl)-L-glutamate + NADPH + H(+) [RHEA:52668]
Step 4 of 5: [amino group carrier protein]-gamma-(L-lysyl)-L-glutamate aminotransferase (EC 2.6.1.118); [amino-group carrier protein]-gamma-(L-ornithyl)-L-glutamate aminotransferase (EC 2.6.1.124). Genes: lysJ (SAMN04488066_11055, A0A1I3B7P3)
  [amino-group carrier protein]-C-terminal-gamma-(L-lysyl)-L-glutamate + 2-oxoglutarate = [amino-group carrier protein]-C-terminal-N-(1-carboxy-5-oxopentan-1-yl)-L-glutamine + L-glutamate [RHEA:41952]
  [amino-group carrier protein]-C-terminal-gamma-(L-ornithyl)-L-glutamate + 2-oxoglutarate = [amino-group carrier protein]-C-terminal-gamma-(L-glutamyl-5-semialdehyde)-L-glutamate + L-glutamate [RHEA:52672]
Step 5 of 5: [amino group carrier protein]-lysine hydrolase (EC 3.5.1.130); [amino group carrier protein]-ornithine hydrolase (EC 3.5.1.132). Genes: lysK (SAMN04488066_11054, A0A1I3B7P8)
  [amino-group carrier protein]-C-terminal-gamma-(L-lysyl)-L-glutamate + H2O = [amino-group carrier protein]-C-terminal-L-glutamate + L-lysine [RHEA:48684]
  [amino-group carrier protein]-C-terminal-gamma-(L-ornithyl)-L-glutamate + H2O = [amino-group carrier protein]-C-terminal-L-glutamate + L-ornithine [RHEA:52676]
